Peptidoglycan biosynthesis in Glaciihabitans tibetensis

Class: Cell wall biogenesis. Proteins placed by automatic annotation (unreviewed entries).

Member: D-alanine--D-alanine ligase (EC 6.3.2.4). Genes: ddl (B0I08_105141, A0A2T0VCS1), ddl (B0I08_103416, A0A2T0VG76)
  2 D-alanine + ATP = D-alanyl-D-alanine + ADP + phosphate + H(+) [RHEA:11224]
Member: UDP-N-acetylmuramate dehydrogenase (EC 1.3.1.98). Genes: murB (B0I08_108150, A0A2T0VA79)
  UDP-N-acetyl-alpha-D-muramate + NADP(+) = UDP-N-acetyl-3-O-(1-carboxyvinyl)-alpha-D-glucosamine + NADPH + H(+) [RHEA:12248]
Member: glutamate racemase (EC 5.1.1.3). Genes: murI (B0I08_102150, A0A2T0VGX8)
  L-glutamate = D-glutamate [RHEA:12813]
Member: UDP-N-acetylmuramoyl-L-alanine--D-glutamate ligase (EC 6.3.2.9). Genes: murD (B0I08_104230, A0A2T0VEB8)
  UDP-N-acetyl-alpha-D-muramoyl-L-alanine + D-glutamate + ATP = UDP-N-acetyl-alpha-D-muramoyl-L-alanyl-D-glutamate + ADP + phosphate + H(+) [RHEA:16429]
Member: UDP-N-acetylglucosamine 1-carboxyvinyltransferase (EC 2.5.1.7). Genes: murA (B0I08_103413, A0A2T0VG75)
  phosphoenolpyruvate + UDP-N-acetyl-alpha-D-glucosamine = UDP-N-acetyl-3-O-(1-carboxyvinyl)-alpha-D-glucosamine + phosphate [RHEA:18681]
Member: UDP-N-acetylmuramate--L-alanine ligase (EC 6.3.2.8). Genes: murC (B0I08_104227, A0A2T0VED0)
  UDP-N-acetyl-alpha-D-muramate + L-alanine + ATP = UDP-N-acetyl-alpha-D-muramoyl-L-alanine + ADP + phosphate + H(+) [RHEA:23372]
Member: UDP-N-acetylmuramoyl-tripeptide--D-alanyl-D-alanine ligase (EC 6.3.2.10). Genes: murF (B0I08_104232, A0A2T0VEG1)
  D-alanyl-D-alanine + UDP-N-acetyl-alpha-D-muramoyl-L-alanyl-gamma-D-glutamyl-meso-2,6-diaminopimelate + ATP = UDP-N-acetyl-alpha-D-muramoyl-L-alanyl-gamma-D-glutamyl-meso-2,6-diaminopimeloyl-D-alanyl-D-alanine + ADP + phosphate + H(+) [RHEA:28374]
Member: phospho-N-acetylmuramoyl-pentapeptide-transferase (EC 2.7.8.13). Genes: mraY (B0I08_104231, A0A2T0VEC5)
  UDP-N-acetyl-alpha-D-muramoyl-L-alanyl-gamma-D-glutamyl-meso-2,6-diaminopimeloyl-D-alanyl-D-alanine + di-trans,octa-cis-undecaprenyl phosphate = di-trans,octa-cis-undecaprenyl diphospho-N-acetyl-alpha-D-muramoyl-L-alanyl-D-glutamyl-meso-2,6-diaminopimeloyl-D-alanyl-D-alanine + UMP [RHEA:28386]
Member: undecaprenyldiphospho-muramoylpentapeptide beta-N-acetylglucosaminyltransferase (EC 2.4.1.227). Genes: murG (B0I08_104228, A0A2T0VEB3)
  di-trans,octa-cis-undecaprenyl diphospho-N-acetyl-alpha-D-muramoyl-L-alanyl-D-glutamyl-meso-2,6-diaminopimeloyl-D-alanyl-D-alanine + UDP-N-acetyl-alpha-D-glucosamine = di-trans,octa-cis-undecaprenyl diphospho-[N-acetyl-alpha-D-glucosaminyl-(1->4)]-N-acetyl-alpha-D-muramoyl-L-alanyl-D-glutamyl-meso-2,6-diaminopimeloyl-D-alanyl-D-alanine + UDP + H(+) [RHEA:31227]
Member: lipid II isoglutaminyl synthase (glutamine-hydrolyzing) (EC 6.3.5.13); glutaminase (EC 3.5.1.2). Genes: gatD (B0I08_103368, A0A2T0VG27), gatD (B0I08_101447, A0A2T0VJC9)
  beta-D-GlcNAc-(1->4)-Mur2Ac(oyl-L-Ala-gamma-D-Glu-L-Lys-D-Ala-D-Ala)-di-trans,octa-cis-undecaprenyl diphosphate + L-glutamine + ATP + H2O = beta-D-GlcNAc-(1->4)-Mur2Ac(oyl-L-Ala-D-isoglutaminyl-L-Lys-D-Ala-D-Ala)-di-trans,octa-cis-undecaprenyl diphosphate + L-glutamate + ADP + phosphate + H(+) [RHEA:57928]
  L-glutamine + H2O = L-glutamate + NH4(+) [RHEA:15889]
Member: lipid II isoglutaminyl synthase (glutamine-hydrolyzing) (EC 6.3.5.13). Genes: murT (B0I08_103369, A0A2T0VG40)
  beta-D-GlcNAc-(1->4)-Mur2Ac(oyl-L-Ala-gamma-D-Glu-L-Lys-D-Ala-D-Ala)-di-trans,octa-cis-undecaprenyl diphosphate + L-glutamine + ATP + H2O = beta-D-GlcNAc-(1->4)-Mur2Ac(oyl-L-Ala-D-isoglutaminyl-L-Lys-D-Ala-D-Ala)-di-trans,octa-cis-undecaprenyl diphosphate + L-glutamate + ADP + phosphate + H(+) [RHEA:57928]
  beta-D-GlcNAc-(1->4)-Mur2Ac(oyl-L-Ala-gamma-D-O-P-Glu-L-Lys-D-Ala-D-Ala)-di-trans,octa-cis-undecaprenyl diphosphate + NH4(+) = beta-D-GlcNAc-(1->4)-Mur2Ac(oyl-L-Ala-D-isoglutaminyl-L-Lys-D-Ala-D-Ala)-di-trans,octa-cis-undecaprenyl diphosphate + phosphate + H(+) [RHEA:57932]
  beta-D-GlcNAc-(1->4)-Mur2Ac(oyl-L-Ala-gamma-D-Glu-L-Lys-D-Ala-D-Ala)-di-trans,octa-cis-undecaprenyl diphosphate + ATP = beta-D-GlcNAc-(1->4)-Mur2Ac(oyl-L-Ala-gamma-D-O-P-Glu-L-Lys-D-Ala-D-Ala)-di-trans,octa-cis-undecaprenyl diphosphate + ADP [RHEA:59488]
Other members. Genes: murE (B0I08_104233, A0A2T0VEC0)
